# Protein translocation > nucleus > nucleocytoplasmic transport > nuclear pore complex (NPC) > outer ring > scaffold nucleoporin (NUP133)

Organism: Zea mays
Source: MapMan bin assignment (PLAZA 5.0)

Genes assigned to this bin (1):
- LOC100384809 (uncharacterized LOC100384809)

Identifier: 23.5.1.1.1.3
Parent bin: Protein translocation > nucleus > nucleocytoplasmic transport > nuclear pore complex (NPC) > outer ring
